# Photosynthesis > photophosphorylation > photosystem II > assembly > assembly factor (Psb29)

Organism: Aegilops tauschii
Source: MapMan bin assignment (PLAZA 5.0)

Genes assigned to this bin (1):
- AET2Gv20434700

Identifier: 1.1.1.3.10
Parent bin: Photosynthesis > photophosphorylation > photosystem II > assembly
